Organism: Chenopodium quinoa
Source: MapMan bin assignment (MapMan store resource 546)

Genes assigned to this bin (1):
- aur62036773-ra

MapMan bin: Phytohormone action > jasmonic acid > biosynthesis > OPC-8:CoA synthetase (ACS)
Identifier: 11.7.1.7
Parent bin: Phytohormone action > jasmonic acid > biosynthesis
